Organism: Rattus norvegicus (translated from human by orthology)
Evidence: text mining, prediction, high-throughput screens or automatic expansion of pathway diagrams; not curated as such by hand

Text-mined or predicted regulation:
Transcription factors without a cited paper, each regulates transcription of [this gene product]: A0A8I5ZMQ8, A6IHU9, Egr1, Esr1, Foxa1, Gata2, Gata3, Hnf4a, Runx1, Tfap2c [PAZAR, DoRothEA confidence D]; Mitf [PAZAR, ReMap, DoRothEA confidence B]; Pax6, Pou4f2 [ReMap, DoRothEA confidence D]

Target: Slc25a26
Identifier: A0A8I6AAR8